Photosynthesis > photophosphorylation > chlororespiration > NADH dehydrogenase-like (NDH) complex > assembly and maintenance > assembly factor (CRR7)
Lotus japonicus, MapMan bin assignment (PLAZA 5.0)

Identifier: 1.1.8.1.6.6
Parent bin: Photosynthesis > photophosphorylation > chlororespiration > NADH dehydrogenase-like (NDH) complex > assembly and maintenance

Genes assigned to this bin (1):
- Lj2g0002665
